L-valine degradation in Drosophila melanogaster

Class: Amino-acid degradation. Proteins placed by automatic annotation (unreviewed entries).

Member: 3-hydroxyisobutyryl-CoA hydrolase (EC 3.1.2.4). Genes: Hibch (CG5044, Q86BP1)
  3-hydroxy-2-methylpropanoyl-CoA + H2O = 3-hydroxy-2-methylpropanoate + CoA + H(+) [RHEA:20888]
Other members. Genes: CG5044-RB (F3YDB4), Hibch (CG5044, Q7KSI7)
